Amino sugar and nucleotide sugar metabolism - Providencia stuartii MRSN 2154
KEGG pathway psi00520
Organism: Providencia stuartii MRSN 2154 (Prokaryotes > Bacteria > Enterobacteria > Providencia)
The steps and any description are KEGG's general ones. This genome's genes are matched to them by orthology.
Class: Metabolism > Glycan biosynthesis and metabolism

UDP-MurNAc biosynthesis, Fru-6P => UDP-MurNAc (module M00995, complete in this genome):
1) D-Fructose 6-phosphate => D-Glucosamine 6-phosphate. L-Glutamine + D-Fructose 6-phosphate <=> L-Glutamate + D-Glucosamine 6-phosphate (R00768, EC 2.6.1.16). Catalysed by glutamine---fructose-6-phosphate transaminase (isomerizing): S70_10330.
2) D-Glucosamine 6-phosphate <=> alpha-D-Glucosamine 1-phosphate. alpha-D-Glucosamine 1-phosphate <=> D-Glucosamine 6-phosphate (R02060, EC 5.4.2.10). Catalysed by phosphoglucosamine mutase: glmM (S70_12150).
3) alpha-D-Glucosamine 1-phosphate => N-Acetyl-alpha-D-glucosamine 1-phosphate. Acetyl-CoA + alpha-D-Glucosamine 1-phosphate <=> CoA + N-Acetyl-alpha-D-glucosamine 1-phosphate (R05332, EC 2.3.1.157). Catalysed by bifunctional UDP-N-acetylglucosamine pyrophosphorylase / glucosamine-1-phosphate N-acetyltransferase: glmU (S70_10325).
4) N-Acetyl-alpha-D-glucosamine 1-phosphate => UDP-N-acetyl-alpha-D-glucosamine. UTP + N-Acetyl-alpha-D-glucosamine 1-phosphate <=> Diphosphate + UDP-N-acetyl-alpha-D-glucosamine (R00416, EC 2.7.7.23). Catalysed by bifunctional UDP-N-acetylglucosamine pyrophosphorylase / glucosamine-1-phosphate N-acetyltransferase: glmU.
5) UDP-N-acetyl-alpha-D-glucosamine => UDP-N-acetyl-3-(1-carboxyvinyl)-D-glucosamine. Phosphoenolpyruvate + UDP-N-acetyl-alpha-D-glucosamine <=> UDP-N-acetyl-3-(1-carboxyvinyl)-D-glucosamine + Orthophosphate (R00660, EC 2.5.1.7). Catalysed by UDP-N-acetylglucosamine 1-carboxyvinyltransferase: S70_14125.
6) UDP-N-acetyl-3-(1-carboxyvinyl)-D-glucosamine => UDP-N-acetylmuramate. UDP-N-acetylmuramate + NAD+ <=> UDP-N-acetyl-3-(1-carboxyvinyl)-D-glucosamine + NADH + H+ (R03191, EC 1.3.1.98). Catalysed by UDP-N-acetylmuramate dehydrogenase: S70_11305. Alternatively: UDP-N-acetylmuramate + NADP+ <=> UDP-N-acetyl-3-(1-carboxyvinyl)-D-glucosamine + NADPH + H+ (R03192, EC 1.3.1.98). Catalysed by UDP-N-acetylmuramate dehydrogenase: S70_11305.

UDP-Glc biosynthesis, Glc => UDP-Glc (module M00549, complete in this genome):
1) alpha-D-Glucose => alpha-D-Glucose 6-phosphate. Polyphosphate + alpha-D-Glucose <=> Polyphosphate + alpha-D-Glucose 6-phosphate (R02189, EC 2.7.1.63). Catalysed by polyphosphate glucokinase: S70_09630.
2) alpha-D-Glucose 6-phosphate <=> D-Glucose 1-phosphate. D-Glucose 1-phosphate <=> alpha-D-Glucose 6-phosphate (R00959, EC 5.4.2.2). Catalysed by phosphoglucomutase: S70_17105.
3) D-Glucose 1-phosphate <=> UDP-glucose. UTP + D-Glucose 1-phosphate <=> Diphosphate + UDP-glucose (R00289, EC 2.7.7.9). Catalysed by UTP--glucose-1-phosphate uridylyltransferase: S70_00665, S70_06510.

GDP-Man biosynthesis, Fru-6P => GDP-Man (module M01000, complete in this genome):
1) D-Fructose 6-phosphate <=> D-Mannose 6-phosphate. D-Mannose 6-phosphate <=> D-Fructose 6-phosphate (R00772, EC 5.3.1.8). Catalysed by mannose-6-phosphate isomerase: S70_00335.
2) D-Mannose 6-phosphate <=> D-Mannose 1-phosphate (R01818, EC 5.4.2.8). Catalysed by phosphomannomutase: S70_06190.
3) D-Mannose 1-phosphate <=> GDP-mannose. GTP + D-Mannose 1-phosphate <=> Diphosphate + GDP-mannose (R00885, EC 2.7.7.13). Catalysed by mannose-1-phosphate guanylyltransferase: S70_06200.

UDP-Gal biosynthesis, Gal => UDP-Gal (module M00554, complete in this genome):
1) alpha-D-Galactose => alpha-D-Galactose 1-phosphate. ATP + alpha-D-Galactose <=> ADP + alpha-D-Galactose 1-phosphate (R01092, EC 2.7.1.6). Catalysed by galactokinase: S70_03465.
2) alpha-D-Galactose 1-phosphate <=> UDP-alpha-D-galactose. UDP-glucose + alpha-D-Galactose 1-phosphate <=> D-Glucose 1-phosphate + UDP-alpha-D-galactose (R00955, EC 2.7.7.12). Catalysed by UDPglucose--hexose-1-phosphate uridylyltransferase: S70_03470.

UDP-GlcA/GalA biosynthesis, UDP-Glc => UDP-GlcA => UDP-GalA (module M00999, complete in this genome):
1) UDP-glucose => UDP-glucuronate. UDP-glucose + H2O + 2 NAD+ <=> UDP-glucuronate + 2 NADH + 2 H+ (R00286, EC 1.1.1.22). Catalysed by UDPglucose 6-dehydrogenase: S70_06185, S70_10665, S70_10940.
2) UDP-glucuronate <=> UDP-D-galacturonate (R01385, EC 5.1.3.6). Catalysed by UDP-glucuronate 4-epimerase: S70_10660, S70_10955.

Further reactions:
1,6-Anhydro-N-acetyl-beta-muramate => N-Acetylmuramic acid 6-phosphate. ATP + 1,6-Anhydro-N-acetyl-beta-muramate + H2O <=> ADP + N-Acetylmuramic acid 6-phosphate (R12755, EC 2.7.1.170). Catalysed by anhydro-N-acetylmuramic acid kinase: anmK (S70_19620).
N-Acetyl-D-glucosamine => N-Acetyl-D-glucosamine 6-phosphate. ATP + N-Acetyl-D-glucosamine <=> ADP + N-Acetyl-D-glucosamine 6-phosphate (R01201, EC 2.7.1.59). Catalysed by N-acetylglucosamine kinase: S70_10435.
UDP-glucose <=> UDP-alpha-D-galactose (R00291, EC 5.1.3.2). Catalysed by UDP-glucose 4-epimerase: S70_03475, S70_06165, S70_10920.
D-Glucosamine 6-phosphate => D-Fructose 6-phosphate. D-Glucosamine 6-phosphate + H2O <=> D-Fructose 6-phosphate + Ammonia (R00765, EC 3.5.99.6). Catalysed by glucosamine-6-phosphate deaminase: nagB (S70_15550).
UDP-N-acetyl-alpha-D-glucosamine <=> UDP-N-acetyl-D-mannosamine (R00420, EC 5.1.3.14). Catalysed by UDP-N-acetylglucosamine 2-epimerase (non-hydrolysing): S70_11650.
Chitin => N-Acetyl-D-glucosamine. Chitin + H2O <=> N-Acetyl-D-glucosamine + Chitin (R01206, EC 3.2.1.14). Catalysed by chitinase: S70_04020, S70_18895.
N-Acetyl-D-glucosamine 6-phosphate => D-Glucosamine 6-phosphate. N-Acetyl-D-glucosamine 6-phosphate + H2O <=> D-Glucosamine 6-phosphate + Acetate (R02059, EC 3.5.1.25). Catalysed by N-acetylglucosamine-6-phosphate deacetylase: S70_15545.
N-Acetyl-D-glucosamine => N-Acetyl-D-glucosamine 6-phosphate. Protein N(pi)-phospho-L-histidine + N-Acetyl-D-glucosamine <=> Protein histidine + N-Acetyl-D-glucosamine 6-phosphate (R05199, EC 2.7.1.193). Catalysed by sugar PTS system EIIA component: S70_02855; N-acetylglucosamine PTS system EIICBA or EIICB component: S70_15555.
Chitin => Chitobiose. Chitin + H2O <=> Chitobiose + Chitin (R02334, EC 3.2.1.14). Catalysed by chitinase: S70_04020, S70_18895.
Chitobiose => N-Acetyl-D-glucosamine. Chitobiose + H2O <=> 2 N-Acetyl-D-glucosamine (R00022, EC 3.2.1.52). Catalysed by beta-N-acetylhexosaminidase: S70_01600, S70_11040; hexosaminidase: S70_05380, S70_16625.
N-Acetylmuramic acid 6-phosphate <=> N-Acetyl-D-glucosamine 6-phosphate. (R)-Lactate + N-Acetyl-D-glucosamine 6-phosphate <=> N-Acetylmuramic acid 6-phosphate + H2O (R08555, EC 4.2.1.126). Catalysed by N-acetylmuramic acid 6-phosphate etherase: S70_08735.
N-Acetylmuramate => N-Acetylmuramic acid 6-phosphate. N-Acetylmuramate + Protein N(pi)-phospho-L-histidine <=> N-Acetylmuramic acid 6-phosphate + Protein histidine (R08559, EC 2.7.1.192). Catalysed by sugar PTS system EIIA component: S70_02855; N-acetylmuramic acid PTS system EIICB component: murP (S70_08740).
alpha-D-Glucose 6-phosphate <=> beta-D-Fructose 6-phosphate (R02740, EC 5.3.1.9). Catalysed by glucose-6-phosphate isomerase: pgi (S70_08400).
alpha-D-Glucose 6-phosphate <=> D-Fructose 6-phosphate (R13199, EC 5.3.1.9). Catalysed by glucose-6-phosphate isomerase: pgi.
D-Glucose 1-phosphate <=> ADP-glucose. ATP + D-Glucose 1-phosphate <=> Diphosphate + ADP-glucose (R00948, EC 2.7.7.27). Catalysed by glucose-1-phosphate adenylyltransferase: glgC (S70_04200).
D-Glucose 1-phosphate => dTDP-glucose. dTTP + D-Glucose 1-phosphate <=> Diphosphate + dTDP-glucose (R02328, EC 2.7.7.24). Catalysed by glucose-1-phosphate thymidylyltransferase: S70_11665.
D-Mannose => D-Mannose 6-phosphate. Protein N(pi)-phospho-L-histidine + D-Mannose <=> Protein histidine + D-Mannose 6-phosphate (R02630, EC 2.7.1.191). Catalysed by mannose PTS system EIIAB component: S70_00905; mannose PTS system EIIC component: S70_00910; mannose PTS system EIID component: S70_00915.
D-Fructose => D-Fructose 6-phosphate. ATP + D-Fructose <=> ADP + D-Fructose 6-phosphate (R00760, EC 2.7.1.4). Catalysed by fructokinase: S70_05310, S70_07010.
D-Glucose => alpha-D-Glucose 6-phosphate. Protein N(pi)-phospho-L-histidine + D-Glucose <=> Protein histidine + alpha-D-Glucose 6-phosphate (R02738, EC 2.7.1.199). Catalysed by sugar PTS system EIIA component: S70_02855; maltose/glucose PTS system EIICB component: S70_09920.
N-Acetyl-D-galactosamine => N-Acetyl-D-galactosamine 6-phosphate. N-Acetyl-D-galactosamine + Protein N(pi)-phospho-L-histidine <=> N-Acetyl-D-galactosamine 6-phosphate + Protein histidine (R08366, EC 2.7.1.-). Catalysed by N-acetylgalactosamine PTS system EIIA component: S70_08800; N-acetylgalactosamine PTS system EIIB component: S70_08820; N-acetylgalactosamine PTS system EIIC component: S70_08815; N-acetylgalactosamine PTS system EIID component: S70_08810.
N-Acetyl-D-galactosamine 6-phosphate => D-Galactosamine 6-phosphate. N-Acetyl-D-galactosamine 6-phosphate + H2O <=> D-Galactosamine 6-phosphate + Acetate (R05168, EC 3.5.1.-). Catalysed by N-acetylgalactosamine-6-phosphate deacetylase: S70_08790.
D-Galactosamine => D-Galactosamine 6-phosphate. D-Galactosamine + Protein N(pi)-phospho-L-histidine <=> D-Galactosamine 6-phosphate + Protein histidine (R08367, EC 2.7.1.-). Catalysed by N-acetylgalactosamine PTS system EIIA component: S70_08800.

Modules complete in this genome:
UDP-Glc biosynthesis, Glc => UDP-Glc (M00549)
UDP-Gal biosynthesis, Gal => UDP-Gal (M00554)
UDP-GlcNAc biosynthesis, prokaryotes, Fru-6P => UDP-GlcNAc (M00909)
UDP-MurNAc biosynthesis, Fru-6P => UDP-MurNAc (M00995)
UDP-GlcA/GalA biosynthesis, UDP-Glc => UDP-GlcA => UDP-GalA (M00999)
GDP-Man biosynthesis, Fru-6P => GDP-Man (M01000)
